MapMan bin: Protein degradation > 26S proteasome > 20S core protease > beta-type subunits > beta type-3 component
Species: Arabidopsis thaliana
Database: MapMan bin assignment (Mercator4 X4, Ensembl Plants 39)
Identifier: 19.2.1.2.3
Parent bin: Protein degradation > 26S proteasome > 20S core protease > beta-type subunits

Genes assigned to this bin (1):
- PBC2 (20S proteasome beta subunit C2)
